Organism: Capronia coronata CBS 617.96. Proteins placed by automatic annotation (unreviewed entries).

Member: lycopene beta-cyclase (EC 5.5.1.19); 15-cis-phytoene synthase (EC 2.5.1.32). Genes: A1O1_05890 (W9Y8G6)
  all-trans-lycopene = gamma-carotene [RHEA:32219]
  gamma-carotene = all-trans-beta-carotene [RHEA:32239]
  2 (2E,6E,10E)-geranylgeranyl diphosphate = 15-cis-phytoene + 2 diphosphate [RHEA:34475]

Pathway: beta-carotene biosynthesis (carotenoid biosynthesis) in Capronia coronata CBS 617.96.
